Organism: Dichanthelium oligosanthes
Source: PlantRegMap
Method: promoter scan with the factor's binding motif, no further support

Genes with the motif in their promoter (262):
Do007417.1, Do000680.1, Do028545.1, Do002541.1, Do022927.1, Do007900.1, Do027956.1, Do028452.1, Do003947.1, Do025717.1, Do009980.1, Do021118.1, Do007968.1, Do024643.1, Do026501.1, Do019415.1, Do020134.1, Do025453.1, Do029183.1, Do001715.1, Do001769.1, Do013943.1, Do020022.1, Do015247.1, Do008787.1,
Do002039.1, Do019187.1, Do008513.1, Do001062.1, Do013237.1, Do017395.1, Do002756.1, Do023263.1, Do013005.1, Do011343.1, Do013362.1, Do020159.1, Do001842.1, Do005378.1, Do001992.1, Do012277.1, Do025826.1, Do011289.1, Do026863.1, Do007805.1, Do010612.1, Do014062.1, Do008720.1, Do029926.1, Do016109.1,
Do011750.1, Do002226.1, Do016256.1, Do021857.1, Do014612.1, Do028143.1, Do022578.1, Do028197.1, Do016977.1, Do016356.1, Do024416.1, Do027954.1, Do022269.1, Do018939.1, Do019818.1, Do017811.1, Do026655.1, Do003672.1, Do006395.1, Do016627.1, Do016024.1, Do005371.1, Do008754.1, Do002693.1, Do022327.1,
Do016775.1, Do006953.1, Do022135.1, Do025968.1, Do001718.1, Do008789.1, Do002115.1, Do014707.1, Do009834.1, Do022099.1, Do021006.1, Do029745.1, Do001739.1, Do005317.1, Do027307.1, Do002518.1, Do011818.1, Do026641.1, Do014460.1, Do028567.1, Do014254.1, Do018797.1, Do021188.1, Do021271.1, Do021532.1,
Do022819.1, Do016646.1, Do017907.1, Do022019.1, Do015357.1, Do016510.1, Do005021.1, Do011931.1, Do006924.1, Do024247.1, Do007544.1, Do007502.1, Do024132.1, Do015100.1, Do028095.1, Do013359.1, Do002333.1, Do011449.1, Do006157.1, Do023531.1, Do003502.1, Do028369.1, Do004508.1, Do018164.1, Do011351.1,
Do029036.1, Do017457.1, Do005078.1, Do010744.1, Do006956.1, Do027602.1, Do010691.1, Do022366.1, Do015143.1, Do022495.1, Do016557.1, Do020683.1, Do023208.1, Do002857.1, Do004452.1, Do007875.1, Do018469.1, Do028044.1, Do026235.1, Do012476.1, Do021415.1, Do029269.1, Do014261.1, Do027435.1, Do006606.1,
Do025360.1, Do008746.1, Do024481.1, Do025462.1, Do015400.1, Do029128.1, Do004477.1, Do001145.1, Do021481.1, Do016094.1, Do013093.1, Do008593.1, Do014250.1, Do020005.1, Do025391.1, Do018031.1, Do028390.1, Do010623.1, Do014259.1, Do007310.1, Do021365.1, Do018489.1, Do008037.1, Do017261.1, Do001321.1,
Do025817.1, Do020543.1, Do029776.1, Do025347.1, Do027909.1, Do009914.1, Do012518.1, Do021070.1, Do014489.1, Do027403.1, Do005178.1, Do008444.1, Do025583.1, Do021983.1, Do002064.1, Do017386.1, Do019586.1, Do027808.1, Do011513.1, Do004382.1, Do024874.1, Do000555.1, Do022000.1, Do027833.1, Do018020.1,
Do030137.1, Do001256.1, Do010920.1, Do027966.1, Do028230.1, Do005667.1, Do006003.1, Do009336.1, Do022542.1, Do015895.1, Do009002.1, Do007485.1, Do005914.1, Do006025.1, Do008888.1, Do025835.1, Do013474.1, Do007557.1, Do014854.1, Do015478.1, Do009155.1, Do018233.1, Do004300.1, Do015098.1, Do011040.1,
Do007663.1, Do008617.1, Do012773.1, Do002751.1, Do021987.1, Do010427.1, Do019378.1, Do015396.1, Do025606.1, Do022287.1, Do026727.1, Do012189.1, Do004963.1, Do011128.1, Do014614.1, Do010814.1, Do023688.1, Do005300.1, Do000408.1, Do000811.1, Do007486.1, Do026454.1, Do012740.1, Do021674.1, Do014672.1,
Do002187.1, Do002309.1, Do022554.1, Do015092.1, Do027119.1, Do013230.1, Do011409.1, Do014458.1, Do022590.1, Do025257.1, Do027279.1, Do002714.1

Regulon: Do014532.1 targets
